beta-Alanine metabolism in Enterobacter quasihormaechei
Subsystem of 2529382.3 (emmamglass/ProbioticsAndWomensHealth), a genome-scale metabolic model of Enterobacter quasihormaechei. It holds 8 reactions and 11 genes.
The model file names no subsystems; reactions are grouped by the subsystem or pathway that their identifiers have in BiGG, VMH, KEGG or MetaCyc, so a group may be only a fragment of its pathway.
The model names genes by KEGG entries, such as dex:HWD60_13890. These are probably homologs, not this organism's own genes.

reaction | equation | compartment | EC | gene rule | PMID
3-Hydroxypropionyl-CoA hydro-lyase | 3-Hydroxypropanoyl-CoA ⇌ H2O + Acrylyl-CoA | cytosol | 4.2.1.116, 4.2.1.17 | dex:HWD60_13890 or ecly:LI62_17105 or ecli:ECNIH5_21030 or eclo:ENC_11660 | -
Propanoyl-Coa:(Acceptor) 2,3-Oxidoreductase | Acrylyl-CoA + FADH2 → FAD + Propionyl-CoA | cytosol | 1.3.99.3 | rop:ROP_26640 | -
L-Aspartate 1-Carboxy-Lyase (Beta-Alanine-Forming) | L-Aspartate + H+ → beta-Alanine + CO2 | cytosol | 4.1.1.11, 4.1.1.15 | eclz:LI64_04105 | -
Pantoate:Beta-Alanine Ligase (Amp-Forming) | beta-Alanine + Pantoate + ATP → PPi + PAN + AMP + 2 H+ | cytosol | 6.3.2.1 | esh:C1N69_03795 | -
3-aminopropanal:NAD+ oxidoreductase | H2O + NAD + 3-Aminopropanal ⇌ NADH + 2 H+ + beta-Alanine | cytosol | 1.2.1.-, 1.2.1.19, 1.2.1.3 | bxe:Bxe_A0172 | -
3-Aminopropanoate:2-oxoglutarate aminotransferase | 2-Oxoglutarate + beta-Alanine ⇌ L-Glutamate + 3-Oxopropanoate | cytosol | 2.6.1.19, 2.6.1.55 | eclx:LI66_21235 | -
Primary-Amine Oxidase | 1,3-Propanediamine + H2O + O2 → 3-Aminopropanal + NH3 + H2O2 | cytosol | 1.4.3.21, 1.4.3.22, 1.4.3.6 | ecle:ECNIH2_10890 | -
Malonyl-CoA Decarboxylase | H+ + Malonyl-CoA → CO2 + Acetyl-CoA | cytosol | 4.1.1.9 | sme:SMa0151 | -